Organism: Danio rerio. Proteins placed by automatic annotation (unreviewed entries).

Member: 3-demethylubiquinol 3-O-methyltransferase (EC 2.1.1.64); polyprenyldihydroxybenzoate methyltransferase (EC 2.1.1.114). Genes: coq3 (Q6DHK4)
  a 3-demethylubiquinol + S-adenosyl-L-methionine = a ubiquinol + S-adenosyl-L-homocysteine + H(+) [RHEA:44380]
  a 3-demethylubiquinone + S-adenosyl-L-methionine = a ubiquinone + S-adenosyl-L-homocysteine [RHEA:81215]
  a 3,4-dihydroxy-5-(all-trans-polyprenyl)benzoate + S-adenosyl-L-methionine = a 4-hydroxy-3-methoxy-5-(all-trans-polyprenyl)benzoate + S-adenosyl-L-homocysteine + H(+) [RHEA:44452]
Member: 4-hydroxybenzoate polyprenyltransferase (EC 2.5.1.39). Genes: coq2 (A3KNW5)
  an all-trans-polyprenyl diphosphate + 4-hydroxybenzoate = a 4-hydroxy-3-(all-trans-polyprenyl)benzoate + diphosphate [RHEA:44504]
  all-trans-decaprenyl diphosphate + 4-hydroxybenzoate = 4-hydroxy-3-(all-trans-decaprenyl)benzoate + diphosphate [RHEA:44564]
  all-trans-nonaprenyl diphosphate + 4-hydroxybenzoate = 4-hydroxy-3-(all-trans-nonaprenyl)benzoate + diphosphate [RHEA:17709]
Member: 3-demethoxyubiquinol 3-hydroxylase (EC 1.14.99.60). Genes: coq7 (zgc:158731, A2RV27)
  a 5-methoxy-2-methyl-3-(all-trans-polyprenyl)benzene-1,4-diol + AH2 + O2 = a 3-demethylubiquinol + A + H2O [RHEA:50908]
Other members. Genes: coq9 (A5PLI6), coq3 (A0A8M1N105), coq7 (A0A8M1NCD1), coq2 (A0ACM8QC66)

Pathway: ubiquinone biosynthesis (cofactor biosynthesis) in Danio rerio.
